Propanoate degradation in Rhodococcus koreensis

Class: Organic acid metabolism. Proteins placed by automatic annotation (unreviewed entries).

Member: aconitate hydratase (EC 4.2.1.3); 2-methylisocitrate dehydratase (EC 4.2.1.99). Genes: SAMN04490239_1460 (A0A1H4LTD7), SAMN04490239_1871 (A0A1H4MNS9)
  citrate = D-threo-isocitrate [RHEA:10336]
  (2S,3R)-3-hydroxybutane-1,2,3-tricarboxylate = 2-methyl-cis-aconitate + H2O [RHEA:17941]
Member: 2-methylisocitrate dehydratase (EC 4.2.1.99). Genes: leuC (SAMN04490239_2365, A0A1H4NP80)
  (2S,3R)-3-hydroxybutane-1,2,3-tricarboxylate = 2-methyl-cis-aconitate + H2O [RHEA:17941]
